Pyrimidine salvage in Polaribacter MED152

Genome GCF_000152945.2 (Bacteroidota); 8 of 11 orthologous groups present.

- Cdd, Cytidine deaminase (COG0295; EC 3.5.4.5): MED152_RS05520 (WP_015480875.1, 160 aa)
  (1) cytidine + H2O + H(+) = uridine + NH4(+). (2) 2'-deoxycytidine + H2O + H(+) = 2'-deoxyuridine + NH4(+)
- Upp, Uracil phosphoribosyltransferase (COG0035; EC 2.4.2.9): MED152_RS09275 (WP_015481610.1, 217 aa)
  UMP + diphosphate = 5-phospho-alpha-D-ribose 1-diphosphate + uracil
- PyrR, Uracil phosphoribosyltransferase (COG2065; EC 2.4.2.9): MED152_RS01135 (WP_015480003.1, 167 aa), MED152_RS12910 (WP_015482341.1, 179 aa)
  UMP + diphosphate = 5-phospho-alpha-D-ribose 1-diphosphate + uracil
- Udk, Uridine kinase (COG0572; EC 2.7.1.48): MED152_RS05435 (WP_015480858.1, 201 aa)
  (1) uridine + ATP = UMP + ADP + H(+). (2) cytidine + ATP = CMP + ADP + H(+)
- NrdB, Ribonucleotide reductase beta subunit (COG0208; EC 1.17.4.1): MED152_RS06630 (WP_015481088.1, 323 aa)
  a 2'-deoxyribonucleoside 5'-diphosphate + [thioredoxin]-disulfide + H2O = a ribonucleoside 5'-diphosphate + [thioredoxin]-dithiol
- NrdA, Ribonucleotide reductase alpha subunit (COG0209; EC 1.17.4.1): MED152_RS06625 (WP_015481087.1, 799 aa)
  a 2'-deoxyribonucleoside 5'-diphosphate + [thioredoxin]-disulfide + H2O = a ribonucleoside 5'-diphosphate + [thioredoxin]-dithiol
- Tdk, Thymidine kinase (COG1435; EC 2.7.1.21): MED152_RS07710 (WP_015481301.1, 219 aa)
  thymidine + ATP = dTMP + ADP + H(+)
- Udp, Uridine phosphorylase (COG2820; EC 2.4.2.3): MED152_RS00820 (WP_015479942.1, 289 aa)
  uridine + phosphate = alpha-D-ribose 1-phosphate + uracil
Not found in this genome: SsnA (COG0402), DeoA (COG0213), URH1 (COG1957)
